# Valine, leucine and isoleucine degradation - Epidermidibacterium keratini
KEGG pathway eke00280
Organism: Epidermidibacterium keratini (Prokaryotes > Bacteria > Actinomycetota > Epidermidibacterium)
Genes are placed on KEGG's reference pathway by orthology. The organism may not use every step.
Class: Metabolism > Amino acid metabolism

[Propanoyl-CoA metabolism, propanoyl-CoA => succinyl-CoA (module M00741, complete in this genome)]
(1) Propanoyl-CoA => (S)-Methylmalonyl-CoA. ATP + Propanoyl-CoA + HCO3- <=> ADP + Orthophosphate + (S)-Methylmalonyl-CoA (R01859, EC 6.4.1.3). Catalysed by acetyl-CoA/propionyl-CoA/long-chain acyl-CoA carboxylase, biotin carboxylase, biotin carboxyl carrier protein: EK0264_15245; acetyl-CoA/propionyl-CoA carboxylase carboxyl transferase subunit: EK0264_02570; propionyl-CoA/long-chain acyl-CoA carboxylase carboxyl transferase subunit: EK0264_15260; acyl-CoA carboxylase epsilon subunit: EK0264_15255.
(2) (S)-Methylmalonyl-CoA <=> (R)-Methylmalonyl-CoA. (R)-Methylmalonyl-CoA <=> (S)-Methylmalonyl-CoA (R02765, EC 5.1.99.1). Catalysed by methylmalonyl-CoA/ethylmalonyl-CoA epimerase: mce (EK0264_16520).
(3) (R)-Methylmalonyl-CoA <=> Succinyl-CoA (R00833, EC 5.4.99.2). Catalysed by methylmalonyl-CoA mutase: EK0264_02605, scpA (EK0264_02610).

[Leucine degradation, leucine => acetoacetate + acetyl-CoA (module M00036, partly present)]
(1) L-Leucine <=> 4-Methyl-2-oxopentanoate. L-Leucine + 2-Oxoglutarate <=> 4-Methyl-2-oxopentanoate + L-Glutamate (R01090, EC 2.6.1.42). Catalysed by branched-chain amino acid aminotransferase: EK0264_12950, EK0264_17470.
(2) 4-Methyl-2-oxopentanoate + Enzyme N6-(lipoyl)lysine => [Dihydrolipoyllysine-residue (2-methylpropanoyl)transferase] S-(3-methylbutanoyl)dihydrolipoyllysine. 4-Methyl-2-oxopentanoate + Thiamin diphosphate <=> 3-Methyl-1-hydroxybutyl-ThPP + CO2 (R07601, EC 1.2.4.4). Catalysed by 2-oxoisovalerate dehydrogenase E1 component subunit alpha: pdhA (EK0264_04265); 2-oxoisovalerate dehydrogenase E1 component subunit beta: EK0264_04260. Then: 3-Methyl-1-hydroxybutyl-ThPP + Enzyme N6-(lipoyl)lysine <=> [Dihydrolipoyllysine-residue (2-methylpropanoyl)transferase] S-(3-methylbutanoyl)dihydrolipoyllysine + Thiamin diphosphate (R07602, EC 1.2.4.4). Catalysed by 2-oxoisovalerate dehydrogenase E1 component subunit alpha: pdhA; 2-oxoisovalerate dehydrogenase E1 component subunit beta: EK0264_04260.
(3) [Dihydrolipoyllysine-residue (2-methylpropanoyl)transferase] S-(3-methylbutanoyl)dihydrolipoyllysine => 3-Methylbutanoyl-CoA + Enzyme N6-(dihydrolipoyl)lysine. 3-Methylbutanoyl-CoA + Enzyme N6-(dihydrolipoyl)lysine <=> CoA + [Dihydrolipoyllysine-residue (2-methylpropanoyl)transferase] S-(3-methylbutanoyl)dihydrolipoyllysine (R04097, EC 2.3.1.168). Catalysed by 2-oxoisovalerate dehydrogenase E2 component (dihydrolipoyl transacylase): EK0264_04255.
(4) Enzyme N6-(dihydrolipoyl)lysine => Enzyme N6-(lipoyl)lysine. Enzyme N6-(dihydrolipoyl)lysine + NAD+ <=> Enzyme N6-(lipoyl)lysine + NADH + H+ (R07618, EC 1.8.1.4). Catalysed by dihydrolipoyl dehydrogenase: lpdA (EK0264_02340).
(5) From the product of step 3: 3-Methylbutanoyl-CoA => 3-Methylcrotonyl-CoA. 3-Methylbutanoyl-CoA + FAD <=> 3-Methylcrotonyl-CoA + FADH2 (R04095, EC 1.3.8.7). Catalysed by acyl-CoA dehydrogenase: EK0264_10020, EK0264_10775, EK0264_13535, EK0264_07465, EK0264_04335, EK0264_06215, EK0264_13220, EK0264_10265, EK0264_06090, EK0264_13960.
(6) 3-Methylcrotonyl-CoA => 3-Methylglutaconyl-CoA. ATP + 3-Methylcrotonyl-CoA + HCO3- <=> ADP + Orthophosphate + 3-Methylglutaconyl-CoA (R04138, EC 6.4.1.4). Catalysed by 3-methylcrotonyl-CoA carboxylase alpha subunit: EK0264_07795; 3-methylcrotonyl-CoA carboxylase beta subunit: EK0264_07790.
(7) 3-Methylglutaconyl-CoA <=> (S)-3-Hydroxy-3-methylglutaryl-CoA. Reaction R02085. No gene is listed for this step.
(8) (S)-3-Hydroxy-3-methylglutaryl-CoA => Acetoacetate. (S)-3-Hydroxy-3-methylglutaryl-CoA <=> Acetyl-CoA + Acetoacetate (R01360, EC 4.1.3.4). Catalysed by hydroxymethylglutaryl-CoA lyase: EK0264_04880.

[Further reactions]
  3-Methyl-2-oxobutanoic acid + Thiamin diphosphate => 2-Methyl-1-hydroxypropyl-ThPP. 3-Methyl-2-oxobutanoic acid + Thiamin diphosphate <=> 2-Methyl-1-hydroxypropyl-ThPP + CO2 (R07599, EC 1.2.4.4). Catalysed by 2-oxoisovalerate dehydrogenase E1 component subunit alpha: pdhA; 2-oxoisovalerate dehydrogenase E1 component subunit beta: EK0264_04260.
  2-Methyl-1-hydroxypropyl-ThPP + Enzyme N6-(lipoyl)lysine <=> [Dihydrolipoyllysine-residue (2-methylpropanoyl)transferase] S-(2-methylpropanoyl)dihydrolipoyllysine + Thiamin diphosphate (R07600, EC 1.2.4.4). Catalysed by 2-oxoisovalerate dehydrogenase E1 component subunit alpha: pdhA; 2-oxoisovalerate dehydrogenase E1 component subunit beta: EK0264_04260.
  (S)-3-Methyl-2-oxopentanoic acid + Thiamin diphosphate => 2-Methyl-1-hydroxybutyl-ThPP. (S)-3-Methyl-2-oxopentanoic acid + Thiamin diphosphate <=> 2-Methyl-1-hydroxybutyl-ThPP + CO2 (R07603, EC 1.2.4.4). Catalysed by 2-oxoisovalerate dehydrogenase E1 component subunit alpha: pdhA; 2-oxoisovalerate dehydrogenase E1 component subunit beta: EK0264_04260.
  Enzyme N6-(lipoyl)lysine + 2-Methyl-1-hydroxybutyl-ThPP => [Dihydrolipoyllysine-residue (2-methylpropanoyl)transferase] S-(2-methylbutanoyl)dihydrolipoyllysine + Thiamin diphosphate. 2-Methyl-1-hydroxybutyl-ThPP + Enzyme N6-(lipoyl)lysine <=> [Dihydrolipoyllysine-residue (2-methylpropanoyl)transferase] S-(2-methylbutanoyl)dihydrolipoyllysine + Thiamin diphosphate (R07604, EC 1.2.4.4). Catalysed by 2-oxoisovalerate dehydrogenase E1 component subunit alpha: pdhA; 2-oxoisovalerate dehydrogenase E1 component subunit beta: EK0264_04260.
  [Dihydrolipoyllysine-residue (2-methylpropanoyl)transferase] S-(2-methylbutanoyl)dihydrolipoyllysine => (S)-2-Methylbutanoyl-CoA + Enzyme N6-(dihydrolipoyl)lysine. (S)-2-Methylbutanoyl-CoA + Enzyme N6-(dihydrolipoyl)lysine <=> CoA + [Dihydrolipoyllysine-residue (2-methylpropanoyl)transferase] S-(2-methylbutanoyl)dihydrolipoyllysine (R03174, EC 2.3.1.168). Catalysed by 2-oxoisovalerate dehydrogenase E2 component (dihydrolipoyl transacylase): EK0264_04255.
  (S)-2-Methylbutanoyl-CoA => 2-Methylbut-2-enoyl-CoA. (S)-2-Methylbutanoyl-CoA + Acceptor <=> 2-Methylbut-2-enoyl-CoA + Reduced acceptor (R03172, EC 1.3.8.5, 1.3.8.7). Catalysed by acyl-CoA dehydrogenase: EK0264_10020, EK0264_10775, EK0264_13535, EK0264_07465, EK0264_04335, EK0264_06215, EK0264_13220, EK0264_10265, EK0264_06090, EK0264_13960; short-chain 2-methylacyl-CoA dehydrogenase: EK0264_07800.
  2-Methylbut-2-enoyl-CoA => (2S,3S)-3-Hydroxy-2-methylbutanoyl-CoA. (2S,3S)-3-Hydroxy-2-methylbutanoyl-CoA <=> 2-Methylbut-2-enoyl-CoA + H2O (R04204, EC 4.2.1.17). Catalysed by enoyl-CoA hydratase: EK0264_06175, EK0264_16685, EK0264_11445.
  2-Methylacetoacetyl-CoA => Propanoyl-CoA + Acetyl-CoA. Propanoyl-CoA + Acetyl-CoA <=> CoA + 2-Methylacetoacetyl-CoA (R00927, EC 2.3.1.16). Catalysed by acetyl-CoA acyltransferase: EK0264_09255, EK0264_17950.
  Acetyl-CoA <=> Acetoacetyl-CoA. 2 Acetyl-CoA <=> CoA + Acetoacetyl-CoA (R00238, EC 2.3.1.16, 2.3.1.9). Catalysed by acetyl-CoA C-acetyltransferase: EK0264_07670, EK0264_16525, EK0264_00885, EK0264_10340, EK0264_14050, EK0264_19130, EK0264_02170; acetyl-CoA acyltransferase: EK0264_09255, EK0264_17950.
  Acetyl-CoA + Acetoacetyl-CoA => (S)-3-Hydroxy-3-methylglutaryl-CoA. (S)-3-Hydroxy-3-methylglutaryl-CoA + CoA <=> Acetyl-CoA + H2O + Acetoacetyl-CoA (R01978, EC 2.3.3.10). Catalysed by hydroxymethylglutaryl-CoA synthase: EK0264_10335.
  [Dihydrolipoyllysine-residue (2-methylpropanoyl)transferase] S-(2-methylpropanoyl)dihydrolipoyllysine => 2-Methylpropanoyl-CoA + Enzyme N6-(dihydrolipoyl)lysine. 2-Methylpropanoyl-CoA + Enzyme N6-(dihydrolipoyl)lysine <=> CoA + [Dihydrolipoyllysine-residue (2-methylpropanoyl)transferase] S-(2-methylpropanoyl)dihydrolipoyllysine (R02662, EC 2.3.1.168). Catalysed by 2-oxoisovalerate dehydrogenase E2 component (dihydrolipoyl transacylase): EK0264_04255.
  2-Methylpropanoyl-CoA => 2-Methylprop-2-enoyl-CoA. 2-Methylpropanoyl-CoA + Acceptor <=> 2-Methylprop-2-enoyl-CoA + Reduced acceptor (R02661, EC 1.3.8.5, 1.3.8.7). Catalysed by acyl-CoA dehydrogenase: EK0264_10020, EK0264_10775, EK0264_13535, EK0264_07465, EK0264_04335, EK0264_06215, EK0264_13220, EK0264_10265, EK0264_06090, EK0264_13960; short-chain 2-methylacyl-CoA dehydrogenase: EK0264_07800.
  2-Methylprop-2-enoyl-CoA => (S)-3-Hydroxyisobutyryl-CoA. 2-Methylprop-2-enoyl-CoA + H2O <=> (S)-3-Hydroxyisobutyryl-CoA (R04224, EC 4.2.1.17). Catalysed by enoyl-CoA hydratase: EK0264_06175, EK0264_16685, EK0264_11445.
  (S)-Methylmalonate semialdehyde => Methylmalonate. (S)-Methylmalonate semialdehyde + NAD+ + H2O <=> Methylmalonate + NADH + H+ (R03869, EC 1.2.1.3). Catalysed by aldehyde dehydrogenase (NAD+): EK0264_04455.
  3-Methylcrotonyl-CoA <=> 3-Hydroxyisovaleryl-CoA. 3-Hydroxyisovaleryl-CoA <=> 3-Methylcrotonyl-CoA + H2O (R04137, EC 4.2.1.17). Catalysed by enoyl-CoA hydratase: EK0264_06175, EK0264_16685, EK0264_11445.
  Acetoacetate <=> Acetoacetyl-CoA. Succinyl-CoA + Acetoacetate <=> Succinate + Acetoacetyl-CoA (R00410, EC 2.8.3.5). Catalysed by 3-oxoacid CoA-transferase subunit A: EK0264_15395; 3-oxoacid CoA-transferase subunit B: EK0264_15390.
  Acetoacetate => Acetoacetyl-CoA. ATP + Acetoacetate + CoA <=> AMP + Diphosphate + Acetoacetyl-CoA (R01357, EC 6.2.1.16). Catalysed by acetoacetyl-CoA synthetase: EK0264_06410.
  L-Valine <=> 3-Methyl-2-oxobutanoic acid. L-Valine + 2-Oxoglutarate <=> 3-Methyl-2-oxobutanoic acid + L-Glutamate (R01214, EC 2.6.1.42). Catalysed by branched-chain amino acid aminotransferase: EK0264_12950, EK0264_17470.
  L-Isoleucine <=> (S)-3-Methyl-2-oxopentanoic acid. L-Isoleucine + 2-Oxoglutarate <=> (S)-3-Methyl-2-oxopentanoic acid + L-Glutamate (R02199, EC 2.6.1.42). Catalysed by branched-chain amino acid aminotransferase: EK0264_12950, EK0264_17470.

[Modules complete in this genome]
  Propanoyl-CoA metabolism, propanoyl-CoA => succinyl-CoA (M00741)
